DNA replication in Myroides marinus

Class: Genetic information processing. Proteins placed by automatic annotation (unreviewed entries).

Member: ribonucleoside-diphosphate reductase (EC 1.17.4.1). Genes: AV926_16550 (A0A165QQ74)
  a 2'-deoxyribonucleoside 5'-diphosphate + [thioredoxin]-disulfide + H2O = a ribonucleoside 5'-diphosphate + [thioredoxin]-dithiol [RHEA:23252]
Other members. Genes: AV926_08420 (A0A161UU35), AV926_16555 (A0A163W8A3)
